MapMan bin: RNA processing > RNA 3'-end processing > mRNA polyadenylation > Cleavage Stimulatory Factor (CstF) complex > component CstF64/Rna15
Species: Oryza sativa Kitaake
Database: MapMan bin assignment (PLAZA 5.0)
Identifier: 16.3.1.3.2
Parent bin: RNA processing > RNA 3'-end processing > mRNA polyadenylation > Cleavage Stimulatory Factor (CstF) complex

Genes assigned to this bin (1):
- OsKitaake11g052700
